Organism: Sulfitobacter alexandrii. Proteins placed by automatic annotation (unreviewed entries).

Member: glutathione gamma-glutamate hydrolase (EC 3.4.19.13); gamma-glutamyltransferase (EC 2.3.2.2). Genes: BOO69_16605 (A0A1J0WL09)
  an S-substituted glutathione + H2O = an S-substituted L-cysteinylglycine + L-glutamate [RHEA:59468]
  an N-terminal (5-L-glutamyl)-[peptide] + an alpha-amino acid = 5-L-glutamyl amino acid + an N-terminal L-alpha-aminoacyl-[peptide] [RHEA:23904]
  glutathione + H2O = L-cysteinylglycine + L-glutamate [RHEA:28807]
Member: glutathione gamma-glutamate hydrolase (EC 3.4.19.13); gamma-glutamyltransferase (EC 2.3.2.2). Genes: BOO69_14050 (A0A1J0WJC5)
  an S-substituted glutathione + H2O = an S-substituted L-cysteinylglycine + L-glutamate [RHEA:59468]
  glutathione + H2O = L-cysteinylglycine + L-glutamate [RHEA:28807]
  an N-terminal (5-L-glutamyl)-[peptide] + an alpha-amino acid = 5-L-glutamyl amino acid + an N-terminal L-alpha-aminoacyl-[peptide] [RHEA:23904]

Pathway: glutathione metabolism (sulfur metabolism) in Sulfitobacter alexandrii.
